Organism: Kalanchoe fedtschenkoi
Source: KfedtschenkoiCyc enzyme list, placed on PMN pathways by enzyme name (computationally predicted pathway/genome database)

Steps:
1. S-adenosyl-L-methionine + 5-amino-1-(5-phospho-β-D-ribosyl)imidazole => 4-amino-2-methyl-5-(phosphooxymethyl)pyrimidine + 5'-deoxyadenosine + L-methionine + formate + carbon monoxide + 3 H+ (EC 4.1.99.17)
   enzyme: phosphomethylpyrimidine synthase, encoded by Kaladp0071s0294
2. 4-amino-2-methyl-5-(phosphooxymethyl)pyrimidine + ATP => 4-amino-2-methyl-5-(diphosphooxymethyl)pyrimidine + ADP (EC 2.7.4.7)
   enzyme: phosphomethylpyrimidine kinase, encoded by Kaladp0068s0302

Genes (2): Kaladp0071s0294, Kaladp0068s0302

This is the pathway 4-amino-2-methyl-5-diphosphomethylpyrimidine biosynthesis

Identifier: PWY-6890
Synonyms: HMP-PP biosynthesis
Pathway class: 4-amino-2-methyl-5-diphosphomethylpyrimidine biosynthesis
Part of: superpathway of thiamine diphosphate biosynthesis III (eukaryotes)
Linked pathways: 5-amino-1-(5-phospho-β-D-ribosyl)imidazole -> 5-Aminoimidazole Ribonucleotide Biosynthesis; 4-amino-2-methyl-5-(diphosphooxymethyl)pyrimidine -> thiamine diphosphate biosynthesis I (E. coli); 5-amino-1-(5-phospho-β-D-ribosyl)imidazole -> 5-aminoimidazole ribonucleotide biosynthesis I -> 5-aminoimidazole ribonucleotide biosynthesis II; 4-amino-2-methyl-5-(diphosphooxymethyl)pyrimidine -> thiamine diphosphate biosynthesis I (E. coli)
Evidence in the reference record: experimental

Summary (from the reference record of this pathway):
General Background Thiamin diphosphate, also known as vitamin B1, is known to play a fundamental role in energy metabolism. It is an essential cofactor for a variety of enzymes such as transketolase, pyruvate dehydrogenase, pyruvate decarboxylase, and α-ketoglutarate dehydrogenase [PMID 15326535]. Its discovery followed from the original early research on the anti-beriberi factor found in rice bran. Beriberi, a neurological disease, was particularly prevalent in Asia, where the refining of rice resulted in the removal of the thiamin-containing husk. Thiamin is synthesized de novo by microorganisms, plants and some lower eukaryotes (e.g. Plasmodium), but not by higher eukaryotes, which must obtain it through their diet. Thiamin biosynthesis is composed of the separate formation of the pyrimidine and thiazole moieties, which are subsequently coupled to form thiamine phosphate (see for example thiamine diphosphate biosynthesis II (Bacillus)). About This Pathway This pathway describes the synthesis of the pyrimidine moiety of thiamin. Starting with 5-amino-1-(5-phospho-β-D-ribosyl)imidazole, an intermdiate in purine biosynthesis, two enzymatic steps, catalyzed by ThiC and ThiD, produce 4-amino-2-methyl-5-(diphosphomethyl)pyrimidine. The first reaction is one of the most complicated rearrangement reactions known. The ThiC enzyme belongs to the radical SAM family, all members of which utilize S-adenosyl-L-methionine (SAM) to generate an 5'-deoxyadenosyl radical that in turn serves as an oxidant for a wide variety of enzymatic reactions [PMID 18953358]. The first stage of catalysis is the reduction of SAM to produce L-methionine and a 5-deoxyadenosyl radical, which is generated at the active site. The radical reacts directly with the substrate to catalyze a complex rearrangement reaction that includes two iterative hydrogen atom abstractions (which necessitates the regeneration of the radical following the first abstraction). C1' and C3' of the substrate, which are not inorporated into the product, are converted to formate and carbon monoxide, respectively [PMID 20886485]. The second enzyme, ThiD, is a simple kinase. It is a bifunctional enzyme, and can also phosphorylate 4-amino-2-methyl-5-pyrimidinemethanol, as a part of a thiamin salvage pathway (see thiamine salvage II) [PMID 14973012].
